Protein homeostasis > proteolysis > cysteine-type peptidase activities > C15-class pyrrolidone-carboxylate peptidase
Citrus clementina, MapMan bin assignment (PLAZA 5.0)

Identifier: 19.4.1.4
Parent bin: Protein homeostasis > proteolysis > cysteine-type peptidase activities

Genes assigned to this bin (2):
- LOC18037935 (pyrrolidone-carboxylate peptidase 1)
- LOC18044446 (pyrrolidone-carboxylate peptidase)
